PlantSEED subsystem: Lysine and threonine metabolism

Organism: Ricinus communis. PlantSEED functional roles with their genes and reactions; genes were assigned by protein similarity to curated Arabidopsis enzymes.

Aspartokinase (EC 2.7.2.4)
  genes: 30131.m006990, 29757.m000730
  ATP + L-Aspartate <=> ADP + 4-Phospho-L-aspartate
Aspartate-semialdehyde dehydrogenase (EC 1.2.1.11)
  genes: 27647.m000175
  NADP + Phosphate + L-Aspartate4-semialdehyde <=> NADPH + H+ + 4-Phospho-L-aspartate
Homoserine kinase (EC 2.7.1.39)
  genes: 29841.m002921, 29841.m002917
  ATP + L-Homoserine <=> ADP + H+ + O-Phospho-L-homoserine
Threonine synthase (EC 4.2.3.1)
  genes: 29706.m001318, 29912.m005302
  H2O + O-Phospho-L-homoserine => Phosphate + L-Threonine
Homoserine dehydrogenase (EC 1.1.1.3)
  genes: 29757.m000730
  NAD + L-Homoserine <=> NADH + H+ + L-Aspartate4-semialdehyde
  NADP + L-Homoserine <=> NADPH + H+ + L-Aspartate4-semialdehyde
4-hydroxy-tetrahydrodipicolinate synthase (EC 4.3.3.7)
  genes: 29830.m001442, 33535.m000028
  Pyruvate + L-Aspartate4-semialdehyde => 2 H2O + H+ + Dihydrodipicolinate
4-hydroxy-tetrahydrodipicolinate reductase (EC 1.17.1.8)
  genes: 28266.m000195, 30147.m014305
  NADP + tetrahydrodipicolinate <=> NADPH + H+ + Dihydrodipicolinate
  NAD + tetrahydrodipicolinate <=> NADH + H+ + Dihydrodipicolinate
Diaminopimelate epimerase (EC 5.1.1.7)
  genes: 28637.m000206
  LL-2,6-Diaminopimelate <=> meso-2,6-Diaminopimelate
Diaminopimelate decarboxylase (EC 4.1.1.20)
  genes: 30131.m007074
  H+ + meso-2,6-Diaminopimelate => CO2 + L-Lysine
L,L-diaminopimelate aminotransferase (EC 2.6.1.83)
  genes: 30099.m001639, 29195.m000052, 29908.m005969, 29923.m000815
  2-Oxoglutarate + LL-2,6-Diaminopimelate => H2O + L-Glutamate + H+ + tetrahydrodipicolinate

Class: Amino acids

MetaCyc pathways covered: L-threonine biosynthesis; L-homoserine biosynthesis; L-lysine biosynthesis VI